Citric Acid Cycle in Hirschia baltica ATCC 49814
Subsystem of EMBL GEMs Hirschia baltica ATCC 49814, a genome-scale metabolic model of Hirschia baltica ATCC 49814. It holds 10 reactions and 10 genes.
The model file names no subsystems; reactions are grouped by the subsystem or pathway that their identifiers have in BiGG, VMH, KEGG or MetaCyc, so a group may be only a fragment of its pathway.

- Coenzyme A + S Succinyldihydrolipoamide → Succinyl-CoA + Dihydrolipoamide in the cytosol. Oxoglutarate dehydrogenase (dihydrolipoamide S-succinyltransferase) (EC 2.3.1.61), encoded by WP_015828074.1.
- ATP + Coenzyme A + Succinate ⇌ ADP + Phosphate + Succinyl-CoA in the cytosol. Succinyl-CoA synthetase (ADP-forming) (EC 6.2.1.5), encoded by WP_015828076.1 and WP_015828077.1.
- Fumarate + H2O ⇌ L-Malate in the cytosol. Fumarase (EC 4.2.1.2), encoded by WP_015826289.1.
- L-Malate + Nicotinamide adenine dinucleotide ⇌ H+ + Nicotinamide adenine dinucleotide - reduced + Oxaloacetate in the cytosol. Malate dehydrogenase (EC 1.1.1.37), encoded by WP_015828083.1.
- Acetyl-CoA + H2O + Oxaloacetate → Citrate + Coenzyme A + H+ in the cytosol. Citrate synthase (EC 2.3.3.3), encoded by WP_015827541.1.
- Citrate ⇌ Isocitrate in the cytosol. Aconitase (EC 4.2.1.3), encoded by WP_012777952.1 or WP_015828528.1.
- Cis-Aconitate + H2O ⇌ Isocitrate in the cytosol. Aconitase (half-reaction B, Isocitrate hydro-lyase) (EC 4.2.1.3), encoded by WP_012777952.1 or WP_015828528.1.
- Isocitrate + Nicotinamide adenine dinucleotide phosphate ⇌ 2-Oxoglutarate + CO2 + Nicotinamide adenine dinucleotide phosphate - reduced in the cytosol. Isocitrate dehydrogenase (NADP) (EC 1.1.1.42), encoded by WP_015826427.1.
- Citrate ⇌ Cis-Aconitate + H2O in the cytosol. Aconitase (half-reaction A, Citrate hydro-lyase) (EC 4.2.1.3), encoded by WP_012777952.1 or WP_015828528.1.
- Citrate → Acetate + Oxaloacetate in the cytosol. Citrate lyase (EC 4.1.3.6), encoded by WP_015828396.1.

Genes: WP_012777952.1, WP_015828528.1, WP_015828074.1, WP_015828396.1, WP_015827541.1, WP_015826289.1, WP_015826427.1, WP_015828083.1, WP_015828076.1, WP_015828077.1